XMP biosynthesis via de novo pathway in Leeia aquatica

Class: Purine metabolism. Proteins placed by automatic annotation (unreviewed entries).

Sub-pathway: XMP from IMP
Step 1 of 1: IMP dehydrogenase (EC 1.1.1.205). Genes: guaB (HF682_16700, A0A847SI16)
  IMP + NAD(+) + H2O = XMP + NADH + H(+) [RHEA:11708]
